Inositol phosphate metabolism in Thermotoga sp. (strain RQ2)
Subsystem of Path2Models BMID000000140437, a genome-scale metabolic model of Thermotoga sp. (strain RQ2). It holds 6 reactions and 7 genes.
The model assigns no subsystems; reactions are grouped by the KEGG pathway of their KEGG reaction, so a group may be only a fragment of its pathway. Arrows are two-way because the pipeline did not curate directions.

1. D-glyceraldehyde-3-phosphate aldose-ketose-isomerase, EC 5.3.1.1
   glycerone phosphate <-> D-glyceraldehyde 3-phosphate  (intracellular)
   Genes: TRQ2_0239 or MetaCyc_GH49_244_MONOMER
   KEGG R01015

2. 1D-myo-inositol-3-phosphate lyase (isomerizing), EC 5.5.1.4
   beta-D-glucose 6-phosphate(2-) <-> 1D-myo-inositol 3-phosphate(2-)  (intracellular)
   Genes: TRQ2_1313 or MetaCyc_GH49_1356_MONOMER
   KEGG R07324

3. 1D-myo-Inositol 3-phosphate phosphohydrolase, EC 3.1.3.25
   H2O + 1D-myo-inositol 3-phosphate(2-) <-> myo-inositol + phosphate  (intracellular)
   Genes: TRQ2_1308 or MetaCyc_GH49_1350_MONOMER
   KEGG R01187

4. 1D-myo-Inositol 4-phosphate phosphohydrolase, EC 3.1.3.25
   H2O + 1D-myo-inositol 4-phosphate(2-) <-> myo-inositol + phosphate  (intracellular)
   Genes: TRQ2_1308
   KEGG R01186

5. 1D-myo-Inositol 1-phosphate phosphohydrolase, EC 3.1.3.25
   H2O + 1D-myo-inositol 1-phosphate(2-) <-> myo-inositol + phosphate  (intracellular)
   Genes: TRQ2_1308 or MetaCyc_GH49_1350_MONOMER
   KEGG R01185

6. myo-inositol-hexakisphosphate 4-phosphohydrolase, EC 3.1.3.26, 3.1.3.62
   H2O + 1D-myo-inositol hexakisphosphate <-> 1D-myo-inositol 1,2,3,5,6-pentakisphosphate(10-) + phosphate  (intracellular)
   Genes: MetaCyc_GH49_486_MONOMER
   KEGG R03372